Purine nucleoside salvage in Salmonella enterica subsp. enterica serovar Typhimurium str. SL1344

Class: Purine metabolism. Proteins placed by automatic annotation (unreviewed entries).

Other members. Genes: flhAb (SL1344_2385, A0A0H3NFK7)
